Ether lipid metabolism - Achromobacter deleyi
KEGG pathway ady00565
Organism: Achromobacter deleyi (Prokaryotes > Bacteria > Betaproteobacteria > Achromobacter)
Derived from the reference map by orthology, which does not show that the pathway is active here.
Class: Metabolism > Lipid metabolism

Reactions
  O-1-Alk-1-enyl-2-acyl-sn-glycero-3-phosphoethanolamine => 1-Alkenyl-2-acylglycerol. O-1-Alk-1-enyl-2-acyl-sn-glycero-3-phosphoethanolamine + H2O <=> 1-Alkenyl-2-acylglycerol + Ethanolamine phosphate (R07381, EC 3.1.4.3). Catalysed by phospholipase C: HLG70_26435, HLG70_10635, HLG70_13070, HLG70_15435.
  Acylglycerone phosphate => O-Alkylglycerone phosphate. Acylglycerone phosphate + Long-chain alcohol <=> O-Alkylglycerone phosphate + Long-chain acid anion (R04311, EC 2.5.1.26). Catalysed by alkyldihydroxyacetonephosphate synthase: HLG70_03620.
